# Purine metabolism - Campylobacter hyointestinalis
KEGG pathway chyo00230
Organism: Campylobacter hyointestinalis (Prokaryotes > Bacteria > Campylobacterota > Campylobacter)
The steps and any description are KEGG's general ones. This genome's genes are matched to them by orthology.
Class: Metabolism > Nucleotide metabolism

Guanine ribonucleotide biosynthesis, IMP => GDP,GTP (module M00050, complete in this genome)
1. IMP => Xanthosine 5'-phosphate. IMP + NAD+ + H2O <=> Xanthosine 5'-phosphate + NADH + H+ (R01130, EC 1.1.1.205). Catalysed by IMP dehydrogenase: guaB (CHH_0545).
2. Xanthosine 5'-phosphate => GMP. ATP + Xanthosine 5'-phosphate + Ammonia <=> AMP + Diphosphate + GMP (R01230, EC 6.3.5.2). Catalysed by GMP synthase (glutamine-hydrolysing): guaA (CHH_1273). Alternatively: ATP + Xanthosine 5'-phosphate + L-Glutamine + H2O <=> AMP + Diphosphate + GMP + L-Glutamate (R01231, EC 6.3.5.2). Catalysed by GMP synthase (glutamine-hydrolysing): guaA.
3. GMP <=> GDP. ATP + GMP <=> ADP + GDP (R00332, EC 2.7.4.8). Catalysed by guanylate kinase: gmk (CHH_0324).
4. GDP <=> GTP. ATP + GDP <=> ADP + GTP (R00330, EC 2.7.4.6). Catalysed by nucleoside-diphosphate kinase: ndk (CHH_0238).

Adenine ribonucleotide biosynthesis, IMP => ADP,ATP (module M00049, complete in this genome)
1. IMP => N6-(1,2-Dicarboxyethyl)-AMP. GTP + IMP + L-Aspartate <=> GDP + Orthophosphate + N6-(1,2-Dicarboxyethyl)-AMP (R01135, EC 6.3.4.4). Catalysed by adenylosuccinate synthase: purA (CHH_1440).
2. N6-(1,2-Dicarboxyethyl)-AMP => AMP. N6-(1,2-Dicarboxyethyl)-AMP <=> Fumarate + AMP (R01083, EC 4.3.2.2). Catalysed by adenylosuccinate lyase: purB (CHH_1808).
3. AMP <=> ADP. ATP + AMP <=> 2 ADP (R00127, EC 2.7.4.3). Catalysed by adenylate kinase: adk (CHH_0567).
4. ADP <=> ATP. ATP + NDP <=> ADP + Nucleoside triphosphate (R00331, EC 2.7.4.6). Catalysed by nucleoside-diphosphate kinase: ndk.

Deoxyribonucleotide biosynthesis, ADP/GDP/CDP/UDP => dATP/dGTP/dCTP/dUTP (module M00053, complete in this genome)
1. ADP => dADP. dADP + Thioredoxin disulfide + H2O <=> Thioredoxin + ADP (R02017, EC 1.17.4.1). Catalysed by ribonucleoside-diphosphate reductase alpha chain: nrdA (CHH_1809); ribonucleoside-diphosphate reductase beta chain: nrdB (CHH_0070).
2. dADP <=> dATP. ATP + dADP <=> ADP + dATP (R01137, EC 2.7.4.6). Catalysed by nucleoside-diphosphate kinase: ndk.
3. New starting compound: GDP => dGDP. dGDP + Thioredoxin disulfide + H2O <=> GDP + Thioredoxin (R02019, EC 1.17.4.1). Catalysed by ribonucleoside-diphosphate reductase alpha chain: nrdA; ribonucleoside-diphosphate reductase beta chain: nrdB.
4. dGDP <=> dGTP. ATP + dGDP <=> ADP + dGTP (R01857, EC 2.7.4.6). Catalysed by nucleoside-diphosphate kinase: ndk.
5. New starting compound: CDP => dCDP. dCDP + Thioredoxin disulfide + H2O <=> Thioredoxin + CDP (R02024, EC 1.17.4.1). Catalysed by ribonucleoside-diphosphate reductase alpha chain: nrdA; ribonucleoside-diphosphate reductase beta chain: nrdB.
6. dCDP => dCTP. ATP + dCDP <=> ADP + dCTP (R02326, EC 2.7.4.6). Catalysed by nucleoside-diphosphate kinase: ndk.
7. New starting compound: UDP => dUDP. dUDP + Thioredoxin disulfide + H2O <=> Thioredoxin + UDP (R02018, EC 1.17.4.1). Catalysed by ribonucleoside-diphosphate reductase alpha chain: nrdA; ribonucleoside-diphosphate reductase beta chain: nrdB.
8. dUDP => dUTP. ATP + dUDP <=> ADP + dUTP (R02331, EC 2.7.4.6). Catalysed by nucleoside-diphosphate kinase: ndk.

De novo purine biosynthesis, PRPP + glutamine => IMP (module M00048, partly present)
1. 5-Phospho-alpha-D-ribose 1-diphosphate + L-Glutamine => 5-Phosphoribosylamine. 5-Phosphoribosylamine + Diphosphate + L-Glutamate <=> L-Glutamine + 5-Phospho-alpha-D-ribose 1-diphosphate + H2O (R01072, EC 2.4.2.14). Catalysed by amidophosphoribosyltransferase: purF (CHH_0292).
2. 5-Phosphoribosylamine => 5'-Phosphoribosylglycinamide. ATP + 5-Phosphoribosylamine + Glycine <=> ADP + Orthophosphate + 5'-Phosphoribosylglycinamide (R04144, EC 6.3.4.13). Catalysed by phosphoribosylamine---glycine ligase: purD (CHH_1270).
3. 5'-Phosphoribosylglycinamide => 5'-Phosphoribosyl-N-formylglycinamide. 10-Formyltetrahydrofolate + 5'-Phosphoribosylglycinamide <=> Tetrahydrofolate + 5'-Phosphoribosyl-N-formylglycinamide (R04325, EC 2.1.2.2). Catalysed by phosphoribosylglycinamide formyltransferase 1: purN (CHH_1672).
4. 5'-Phosphoribosyl-N-formylglycinamide => 2-(Formamido)-N1-(5'-phosphoribosyl)acetamidine. ATP + 5'-Phosphoribosyl-N-formylglycinamide + L-Glutamine + H2O <=> ADP + Orthophosphate + 2-(Formamido)-N1-(5'-phosphoribosyl)acetamidine + L-Glutamate (R04463, EC 6.3.5.3). Catalysed by phosphoribosylformylglycinamidine synthase subunit PurS: purS (CHH_1017); phosphoribosylformylglycinamidine synthase subunit PurQ / glutaminase: purQ (CHH_1018); phosphoribosylformylglycinamidine synthase subunit PurL: purL (CHH_0484).
5. 2-(Formamido)-N1-(5'-phosphoribosyl)acetamidine => Aminoimidazole ribotide. ATP + 2-(Formamido)-N1-(5'-phosphoribosyl)acetamidine <=> ADP + Orthophosphate + Aminoimidazole ribotide (R04208, EC 6.3.3.1). Catalysed by phosphoribosylformylglycinamidine cyclo-ligase: purM (CHH_1747).
6. Aminoimidazole ribotide => 5-Carboxyamino-1-(5-phospho-D-ribosyl)imidazole. Reaction R07404. No gene is listed for this step.
7. 5-Carboxyamino-1-(5-phospho-D-ribosyl)imidazole <=> 1-(5-Phospho-D-ribosyl)-5-amino-4-imidazolecarboxylate (R07405, EC 5.4.99.18). Catalysed by 5-(carboxyamino)imidazole ribonucleotide mutase: purE (CHH_1125).
8. 1-(5-Phospho-D-ribosyl)-5-amino-4-imidazolecarboxylate <=> 1-(5'-Phosphoribosyl)-5-amino-4-(N-succinocarboxamide)-imidazole. ATP + 1-(5-Phospho-D-ribosyl)-5-amino-4-imidazolecarboxylate + L-Aspartate <=> ADP + Orthophosphate + 1-(5'-Phosphoribosyl)-5-amino-4-(N-succinocarboxamide)-imidazole (R04591, EC 6.3.2.6). Catalysed by phosphoribosylaminoimidazole-succinocarboxamide synthase: purC (CHH_1016).
9. 1-(5'-Phosphoribosyl)-5-amino-4-(N-succinocarboxamide)-imidazole <=> 1-(5'-Phosphoribosyl)-5-amino-4-imidazolecarboxamide. 1-(5'-Phosphoribosyl)-5-amino-4-(N-succinocarboxamide)-imidazole <=> Fumarate + 1-(5'-Phosphoribosyl)-5-amino-4-imidazolecarboxamide (R04559, EC 4.3.2.2). Catalysed by adenylosuccinate lyase: purB.
10. 1-(5'-Phosphoribosyl)-5-amino-4-imidazolecarboxamide => 1-(5'-Phosphoribosyl)-5-formamido-4-imidazolecarboxamide. 10-Formyltetrahydrofolate + 1-(5'-Phosphoribosyl)-5-amino-4-imidazolecarboxamide <=> Tetrahydrofolate + 1-(5'-Phosphoribosyl)-5-formamido-4-imidazolecarboxamide (R04560, EC 2.1.2.3). Catalysed by phosphoribosylaminoimidazolecarboxamide formyltransferase / IMP cyclohydrolase: purH (CHH_0486).
11. 1-(5'-Phosphoribosyl)-5-formamido-4-imidazolecarboxamide <=> IMP. IMP + H2O <=> 1-(5'-Phosphoribosyl)-5-formamido-4-imidazolecarboxamide (R01127, EC 3.5.4.10). Catalysed by phosphoribosylaminoimidazolecarboxamide formyltransferase / IMP cyclohydrolase: purH.

Adenine ribonucleotide degradation, AMP => Urate (module M00958, partly present)
1. AMP => IMP. Reaction R00181. No gene is listed for this step.
2. IMP => Inosine. IMP + H2O <=> Inosine + Orthophosphate (R01126, EC 3.1.3.5). Catalysed by 5'/3'-nucleotidase: surE (CHH_1484).
3. From the substrate of step 1: AMP => Adenosine. AMP + H2O <=> Adenosine + Orthophosphate (R00183, EC 3.1.3.5). Catalysed by 5'/3'-nucleotidase: surE.
4. Adenosine => Inosine. Adenosine + H2O <=> Inosine + Ammonia (R01560, EC 3.5.4.4). Catalysed by purine-nucleoside/S-methyl-5'-thioadenosine phosphorylase / adenosine deaminase: CHH_0317.
5. Inosine <=> Hypoxanthine. Inosine + Orthophosphate <=> Hypoxanthine + alpha-D-Ribose 1-phosphate (R01863, EC 2.4.2.1). Catalysed by purine-nucleoside/S-methyl-5'-thioadenosine phosphorylase / adenosine deaminase: CHH_0317.
6. Hypoxanthine => Xanthine. Reaction R01768 or R01769. No gene is listed for this step.
7. Xanthine => Urate. Reaction R02103 or R02107. No gene is listed for this step.

Guanine ribonucleotide degradation, GMP => Urate (module M00959, partly present)
1. GMP => Guanosine. GMP + H2O <=> Guanosine + Orthophosphate (R01227, EC 3.1.3.5). Catalysed by 5'/3'-nucleotidase: surE.
2. Guanosine <=> Guanine. Guanosine + Orthophosphate <=> Guanine + alpha-D-Ribose 1-phosphate (R02147, EC 2.4.2.1). Catalysed by purine-nucleoside/S-methyl-5'-thioadenosine phosphorylase / adenosine deaminase: CHH_0317.
3. Guanine => Xanthine. Reaction R01676. No gene is listed for this step.
4. Xanthine => Urate. Reaction R02103 or R02107. No gene is listed for this step.

Further reactions
- D-Ribose 5-phosphate => 5-Phospho-alpha-D-ribose 1-diphosphate. ATP + D-Ribose 5-phosphate <=> AMP + 5-Phospho-alpha-D-ribose 1-diphosphate (R01049, EC 2.7.6.1). Catalysed by ribose-phosphate pyrophosphokinase: prs (CHH_1515).
- 1-(5'-Phosphoribosyl)-5-amino-4-imidazolecarboxamide <=> 5-Amino-4-imidazolecarboxyamide. 1-(5'-Phosphoribosyl)-5-amino-4-imidazolecarboxamide + Diphosphate <=> 5-Amino-4-imidazolecarboxyamide + 5-Phospho-alpha-D-ribose 1-diphosphate (R04378, EC 2.4.2.7). Catalysed by adenine phosphoribosyltransferase: apt (CHH_0595).
- dAMP <=> dADP. ATP + dAMP <=> ADP + dADP (R01547, EC 2.7.4.3). Catalysed by adenylate kinase: adk.
- dAMP <=> Deoxyadenosine. dAMP + H2O <=> Deoxyadenosine + Orthophosphate (R02088, EC 3.1.3.5). Catalysed by 5'/3'-nucleotidase: surE.
- AMP <=> Adenine. AMP + Diphosphate <=> Adenine + 5-Phospho-alpha-D-ribose 1-diphosphate (R00190, EC 2.4.2.7). Catalysed by adenine phosphoribosyltransferase: apt.
- Adenosine <=> Adenine. Adenosine + Orthophosphate <=> Adenine + alpha-D-Ribose 1-phosphate (R01561, EC 2.4.2.1). Catalysed by purine-nucleoside/S-methyl-5'-thioadenosine phosphorylase / adenosine deaminase: CHH_0317.
- Xanthine => Xanthosine 5'-phosphate. Xanthosine 5'-phosphate + Diphosphate <=> Xanthine + 5-Phospho-alpha-D-ribose 1-diphosphate (R02142, EC 2.4.2.22). Catalysed by xanthine phosphoribosyltransferase: CHH_0509.
- Xanthosine 5'-phosphate => Xanthosine. Xanthosine 5'-phosphate + H2O <=> Xanthosine + Orthophosphate (R02719, EC 3.1.3.5). Catalysed by 5'/3'-nucleotidase: surE.
- ADP => P1,P4-Bis(5'-adenosyl)tetraphosphate. ADP + ATP <=> Orthophosphate + P1,P4-Bis(5'-adenosyl)tetraphosphate (R00126, EC 2.7.7.53). Catalysed by ATP adenylyltransferase: CHH_0845.
- 3',5'-Cyclic AMP => AMP. 3',5'-Cyclic AMP + H2O <=> AMP (R00191, EC 3.1.4.17). Catalysed by 3',5'-cyclic-nucleotide phosphodiesterase: CHH_0658.
- ATP => dATP. ATP + Formate <=> dATP + CO2 + H2O (R11634, EC 1.1.98.6). Catalysed by ribonucleoside-triphosphate reductase (formate): nrdD2 (CHH_0064).
- Guanine => GMP. GMP + Diphosphate <=> Guanine + 5-Phospho-alpha-D-ribose 1-diphosphate (R01229, EC 2.4.2.22). Catalysed by xanthine phosphoribosyltransferase: CHH_0509.
- dGTP => dGMP. dGTP + H2O <=> dGMP + Diphosphate (R01855, EC 3.6.1.-). Catalysed by XTP/dITP diphosphohydrolase: CHH_0267.
- dGMP <=> Deoxyguanosine. dGMP + H2O <=> Deoxyguanosine + Orthophosphate (R01968, EC 3.1.3.5). Catalysed by 5'/3'-nucleotidase: surE.
- dGMP <=> dGDP. ATP + dGMP <=> ADP + dGDP (R02090, EC 2.7.4.8). Catalysed by guanylate kinase: gmk.
- N6-Succino-2-amino-2'-deoxyadenylate => dZMP. N6-Succino-2-amino-2'-deoxyadenylate <=> dZMP + Fumarate (R12851, EC 4.3.2.2). Catalysed by adenylosuccinate lyase: purB.
- dZMP => dZDP. dZMP + ATP <=> dZDP + ADP (R12852, EC 2.7.4.8). Catalysed by guanylate kinase: gmk.
- dZDP => dZTP. dZDP + ATP <=> dZTP + ADP (R12853, EC 2.7.4.6). Catalysed by nucleoside-diphosphate kinase: ndk.
- GTP => Guanosine 3'-diphosphate 5'-triphosphate. ATP + GTP <=> AMP + Guanosine 3'-diphosphate 5'-triphosphate (R00429, EC 2.7.6.5). Catalysed by GTP diphosphokinase / guanosine-3',5'-bis(diphosphate) 3'-diphosphatase: spoT (CHH_0559).
- Guanosine 3'-diphosphate 5'-triphosphate <=> Guanosine 3',5'-bis(diphosphate). Guanosine 3'-diphosphate 5'-triphosphate + H2O <=> Guanosine 3',5'-bis(diphosphate) + Orthophosphate (R03409, EC 3.6.1.11, 3.6.1.40). Catalysed by exopolyphosphatase / guanosine-5'-triphosphate,3'-diphosphate pyrophosphatase: gppA (CHH_0227), CHH_0888.
- Guanosine 3',5'-bis(diphosphate) <=> GDP. Guanosine 3',5'-bis(diphosphate) + H2O <=> GDP + Diphosphate (R00336, EC 3.1.7.2). Catalysed by GTP diphosphokinase / guanosine-3',5'-bis(diphosphate) 3'-diphosphatase: spoT.
- 3',5'-Cyclic GMP => GMP. 3',5'-Cyclic GMP + H2O <=> GMP (R01234, EC 3.1.4.17). Catalysed by 3',5'-cyclic-nucleotide phosphodiesterase: CHH_0658.
- GTP => dGTP. GTP + Formate <=> dGTP + CO2 + H2O (R11633, EC 1.1.98.6). Catalysed by ribonucleoside-triphosphate reductase (formate): nrdD2.
- IDP <=> ITP. ATP + IDP <=> ADP + ITP (R00722, EC 2.7.4.6). Catalysed by nucleoside-diphosphate kinase: ndk.
- ITP => IMP. ITP + H2O <=> IMP + Diphosphate (R00720, EC 3.6.1.66). Catalysed by XTP/dITP diphosphohydrolase: CHH_0267.
- alpha-D-Ribose 1-phosphate <=> D-Ribose 5-phosphate (R01057, EC 5.4.2.2). Catalysed by phosphomannomutase / phosphoglucomutase: CHH_0405.
- XTP => Xanthosine 5'-phosphate. XTP + H2O <=> Xanthosine 5'-phosphate + Diphosphate (R02720, EC 3.6.1.66). Catalysed by XTP/dITP diphosphohydrolase: CHH_0267.
- dIDP <=> dITP. ATP + dIDP <=> ADP + dITP (R03530, EC 2.7.4.6). Catalysed by nucleoside-diphosphate kinase: ndk.
- dITP => 2'-Deoxyinosine 5'-phosphate. dITP + H2O <=> 2'-Deoxyinosine 5'-phosphate + Diphosphate (R03531, EC 3.6.1.66). Catalysed by XTP/dITP diphosphohydrolase: CHH_0267.
- 3'-AMP => Adenosine. 3'-AMP + H2O <=> Adenosine + Orthophosphate (R01562, EC 3.1.3.6). Catalysed by 5'/3'-nucleotidase: surE.
- Guanosine 3'-phosphate => Guanosine. Guanosine 3'-phosphate + H2O <=> Guanosine + Orthophosphate (R02148, EC 3.1.3.6). Catalysed by 5'/3'-nucleotidase: surE.
- Sulfate => Adenylyl sulfate. ATP + Sulfate <=> Diphosphate + Adenylyl sulfate (R00529, EC 2.7.7.4). Catalysed by sulfate adenylyltransferase: sat (CHH_1404).
- Adenylyl sulfate => P1,P4-Bis(5'-adenosyl)tetraphosphate. Adenylyl sulfate + ATP <=> Sulfate + P1,P4-Bis(5'-adenosyl)tetraphosphate (R01618, EC 2.7.7.53). Catalysed by ATP adenylyltransferase: CHH_0845.

Modules complete in this genome
- Adenine ribonucleotide biosynthesis, IMP => ADP,ATP (M00049)
- Guanine ribonucleotide biosynthesis, IMP => GDP,GTP (M00050)
- Deoxyribonucleotide biosynthesis, ADP/GDP/CDP/UDP => dATP/dGTP/dCTP/dUTP (M00053)
- PRPP biosynthesis, ribose-5P => PRPP (M00005)
